Glycerophospholipid metabolism in Bartonella koehlerae C-29

Class: Membrane lipid metabolism. Proteins placed by automatic annotation (unreviewed entries).

Member: glycerol-3-phosphate dehydrogenase [NAD(P)(+)] (EC 1.1.1.94); glycerol-3-phosphate dehydrogenase (NAD(+)) (EC 1.1.1.8). Genes: gpsA (O9A_00418, A0A067WGC1)
  sn-glycerol 3-phosphate + NAD(+) = dihydroxyacetone phosphate + NADH + H(+) [RHEA:11092]
  sn-glycerol 3-phosphate + NADP(+) = dihydroxyacetone phosphate + NADPH + H(+) [RHEA:11096]
